S-adenosyl-L-methionine biosynthesis in Rotaria magnacalcarata

Class: Amino-acid biosynthesis. Proteins placed by automatic annotation (unreviewed entries).

Sub-pathway: S-adenosyl-L-methionine from L-methionine
Step 1 of 1: methionine adenosyltransferase (EC 2.5.1.6). Genes: OVN521_LOCUS25569 (A0A816A8T6), OVN521_LOCUS13659 (A0A816YVQ6)
  L-methionine + ATP + H2O = S-adenosyl-L-methionine + phosphate + diphosphate [RHEA:21080]

Not placed at a step:
Other members. Genes: OVN521_LOCUS22315 (A0A816QYU8), OVN521_LOCUS18345 (A0A816W839), OVN521_LOCUS16031 (A0A819U590)
